MapMan bin: Protein translocation > endoplasmic reticulum > GET post-translational insertion system > GET4-GET5 scaffold subcomplex > component SGT2
Species: Pisum sativum
Database: MapMan bin assignment (PLAZA 5.0)
Identifier: 23.3.2.3.2
Parent bin: Protein translocation > endoplasmic reticulum > GET post-translational insertion system > GET4-GET5 scaffold subcomplex

Genes assigned to this bin (1):
- Psat6g041000
